Oxidative phosphorylation in Eumeta japonica

Class: Energy metabolism. Proteins placed by automatic annotation (unreviewed entries).

Other members. Genes: COX6A1 (EVAR_97198_1, A0A4C1WFI5), COX5A (EVAR_97050_1, A0A4C1WMQ5)
